Gut microbiome atlas model msp_0434, a genome-scale metabolic model of unclassified Ruminococcus (metagenomic species pangenome msp_0434): subsystems with one or two reactions
The model file names no subsystems; reactions are grouped by the subsystem or pathway that their identifiers have in BiGG, VMH, KEGG or MetaCyc, so a group may be only a fragment of its pathway.

(aminomethyl)phosphonate degradation
1. Pyrophosphate phosphohydrolase (rxn00001), EC 3.6.1.1
   H2O + PPi → 2 Phosphate + 2 H+  (cytosol)

pyruvate fermentation to acetate and lactate I
1. pyruvate:NAD+ 2-oxidoreductase (CoA-acetylating) (rxn00154), EC 1.2.4.1, 1.8.1.4, 2.3.1.12, 1.2.1.51
   NAD + CoA + Pyruvate → NADH + CO2 + Acetyl-CoA  (cytosol)

Taurine and hypotaurine metabolism
1. Acetyl-CoA:orthophosphate acetyltransferase (rxn00173), EC 2.3.1.8
   Phosphate + Acetyl-CoA + H+ ⇌ CoA + Acetylphosphate  (cytosol)
2. ATP:acetate phosphotransferase (rxn00225), EC 2.7.2.1, 2.7.2.15
   ADP + Acetylphosphate → ATP + Acetate + H+  (cytosol)

superoxide radicals degradation
1. Superoxide:superoxide oxidoreductase (rxn00206), EC 1.15.1.1
   2 O2- → O2 + H2O2  (cytosol)

D-Alanine metabolism
1. L-Alanine racemase (rxn00283), EC 5.1.1.1
   L-Alanine ⇌ D-Alanine  (cytosol)
2. D-AlanineD-Alanine ligase (ADP-forming) (rxn00851), EC 6.3.2.4
   ATP + 2 D-Alanine → ADP + Phosphate + H+ + Ala-Ala  (cytosol)

Sulfur metabolism
1. 3'-Phospho-5'-adenylyl sulfate 3'(2')-phosphohydrolase (rxn00360), EC 3.1.3.7
   H2O + 3-phosphoadenylylsulfate → Phosphate + H+ + APS  (cytosol)

S-methyl-5-thio-alpha-D-ribose 1-phosphate degradation II
1. O-Acetyl-L-homoserine acetate-lyase (adding methanethiol) (rxn00453), EC 2.5.1.49, 4.2.99.10
   MTTL + O-Acetyl-L-homoserine → Acetate + L-Methionine + H+  (cytosol)

beta-Alanine metabolism
1. beta-Aminopropion aldehyde:NAD+ oxidoreductase (rxn00653), EC 1.2.1.3
   H2O + NAD + 3-Aminopropanal → NADH + 2 H+ + beta-Alanine  (cytosol)
2. (R)-Pantoate:beta-alanine ligase (AMP-forming) (rxn01791), EC 6.3.2.1
   ATP + beta-Alanine + Pantoate → PPi + AMP + PAN  (cytosol)

beta-alanine biosynthesis II
1. Propanoate:CoA ligase (AMP-forming) (rxn00674), EC 6.2.1.17, 6.2.1.1
   ATP + CoA + H+ + Propionate → PPi + AMP + Propionyl-CoA  (cytosol)

Carbon fixation in photosynthetic organisms
1. D-Fructose 6-phosphate:D-glyceraldehyde-3-phosphate glycolaldehyde (rxn00785), EC 2.2.1.1
   D-fructose-6-phosphate + Glyceraldehyde3-phosphate ⇌ D-Xylulose5-phosphate + D-Erythrose4-phosphate  (cytosol)
2. Sedoheptulose 1,7-bisphosphate D-glyceraldehyde-3-phosphate-lyase (rxn01334), EC 4.1.2.13
   Sedoheptulose 1,7-bisphosphate ⇌ Glycerone-phosphate + D-Erythrose4-phosphate  (cytosol)

Fatty acid elongation
1. Acetyl-CoA:acetyl-CoA C-acetyltransferase (rxn00874), EC 2.3.1.9, 2.3.1.16
   CoA + 3-Oxohexanoyl-CoA → Acetyl-CoA + Butyryl-CoA  (cytosol)

L-idonate degradation
1. D-Gluconate:NAD+ 5-oxidoreductase (rxn01276), EC 1.1.1.69
   NADH + H+ + 5-Dehydrogluconate → NAD + GLCN  (cytosol)
2. D-Gluconate:NADP+ 5-oxidoreductase (rxn01278), EC 1.1.1.69
   NADPH + H+ + 5-Dehydrogluconate → NADP + GLCN  (cytosol)

sedoheptulose bisphosphate bypass
1. ATP:Sedoheptulose 7-phosphate 1-phosphotransferase (rxn01343), EC 2.7.1.11
   ATP + Sedoheptulose7-phosphate → ADP + Sedoheptulose 1,7-bisphosphate  (cytosol)

Steroid hormone biosynthesis
1. 5alpha-pregnane-3,20-dione:NADP+ 5-oxidoreductase (rxn01583), EC 1.3.1.30
   NADPH + H+ + Progesterone → NADP + 5alpha-Pregnane-3,20-dione  (cytosol)
2. 5alpha-Dihydrodeoxycorticosterone:NADP+ 5-oxidoreductase (rxn14322), EC 1.3.1.30
   NADPH + H+ + DOC ⇌ NADP + Allopregnane-21-ol-3,20-dione  (cytosol)

L-lysine biosynthesis I
1. L-Aspartate-4-semialdehyde hydro-lyase (adding pyruvate and (rxn01644), EC 4.2.1.52
   Pyruvate + L-Aspartate4-semialdehyde → 2 H2O + H+ + Dihydrodipicolinate  (cytosol)

Cyanoamino acid metabolism
1. amygdalin beta-glucosidase (rxn02139), EC 3.2.1.117
   H2O + (R)-Amygdalin → D-Glucose + (R)-Prunasin  (cytosol)
2. (R)-Prunasin beta-D-glucohydrolase (rxn01860), EC 3.2.1.118
   H2O + (R)-Prunasin → D-Glucose + Mandelonitrile  (cytosol)

Tyrosine metabolism
1. 4-Hydroxyphenylacetate:CoA ligase (AMP-forming) (rxn01946), EC 6.2.1.30, 6.2.1.-
   ATP + CoA + H+ + 4-Hydroxyphenylacetate → PPi + AMP + 4-Hydroxyphenylacetyl-CoA  (cytosol)
2. 3,4-Dihydroxyphenylethyleneglycol:NAD+ oxidoreductase (rxn03333), EC 1.1.1.1
   NADH + H+ + 3,4-Dihydroxymandelaldehyde → NAD + 3,4-Dihydroxyphenylethyleneglycol  (cytosol)

glycocholate metabolism (bacteria)
1. 3alpha,7alpha,12alpha-Trihydroxy-5beta-cholanate:NAD+ (rxn02012), EC 1.1.1.159
   NADH + H+ + 3alpha,12alpha-Dihydroxy-7-oxo-5beta-cholanate → NAD + Cholate  (cytosol)

Ascorbate and aldarate metabolism
1. D-Glucuronolactone:NAD+ oxidoreductase (rxn02122), EC 1.2.1.3
   2 H2O + NAD + Glucurone → NADH + 3 H+ + D-Glucarate  (cytosol)
2. rxn07489, EC 3.1.3.-
   H2O + L-Galactose 1-phosphate → Phosphate + H+ + L-Galactose  (cytosol)

methylglyoxal degradation VI
1. (R)-Propane-1,2-diol:NAD+ oxidoreductase (rxn02209), EC 1.1.1.77
   NADH + H+ + D-Lactaldehyde → NAD + (R)-1,2-Propanediol  (cytosol)

superpathway of seleno-compound metabolism
1. O3-Acetyl-L-serine acetate-lyase (adding hydrogen sulfide) (rxn02571), EC 2.5.1.47
   O-Acetyl-L-serine + Selenide ⇌ Acetate + H+ + Selenocysteine  (cytosol)

Caprolactam degradation
1. epsilon-Caprolactone lactonohydrolase (rxn02663), EC 3.1.1.17
   H2O + 2-Oxepanone → H+ + 6-Hydroxyhexanoate  (cytosol)

D-Arginine and D-ornithine metabolism
1. D-threo-2,4-diaminopentanoate:NADP+ oxidoreductase(phosphorylating) (rxn02931), EC 1.2.1.12, 1.4.1.12
   H2O + NADP + 2,4-Diaminopentanoate ⇌ NADPH + NH3 + H+ + 2-Amino-4-oxopentanoate  (cytosol)

lactose degradation II
1. 3-Ketolactose galactohydrolase (rxn03273), EC 3.2.1.23
   H2O + 3-Ketolactose → beta-D-Glucose + 3-Keto-beta-D-galactose  (cytosol)

Phenylpropanoid biosynthesis
1. beta-D-Glucosyl-2-coumarinate glucohydrolase (rxn03402), EC 3.2.1.21
   H2O + beta-D-Glucosyl-2-coumarinate → D-Glucose + 2-Coumarinate  (cytosol)

Styrene degradation
1. 2-Hydroxy-6-oxoocta-2,4,7-trienoate formylhydrolase (rxn03663), EC 3.7.1.9
   H2O + 2-Hydroxy-6-oxoocta-2,4,7-trienoate → H+ + Acrylate + Oxopent-4-enoate  (cytosol)

poly(ribitol phosphate) wall teichoic acid biosynthesis I (B. subtilis)
1. UDP-N-acetyl-D-mannosamine:N-acetyl-beta-D- (rxn03852), EC 2.4.1.187
   UDP-N-acetyl-D-mannosamine + Undecaprenyl diphospho N-acetyl-glucosamine ⇌ UDP + N-Acetyl-beta-D-mannosaminyl-1,4-N-acetyl-D- glucosaminyldiphosphoundecaprenol  (cytosol)

Butirosin and neomycin biosynthesis
1. FMNH2:NADP+ oxidoreductase (rxn03975), EC 1.5.1.29
   NADPH + FMN + H+ → NADP + FMNH2  (cytosol)

Xylene degradation
1. 2-Hydroxy-5-methyl-cis,cis-muconic-semialdehyde formylhydrolase (rxn04096), EC 3.7.1.9
   H2O + 2-Hydroxy-5-methyl-cis,cis-muconic semialdehyde → Formate + H+ + 2-Hydroxy-cis-hex-2,4-dienoate  (cytosol)

Limonene and pinene degradation
1. Aldehyde:NAD+ oxidoreductase (rxn04234), EC 1.2.1.3
   H2O + NAD + Perillaldehyde → NADH + 2 H+ + Perillic acid  (cytosol)
2. 4-isopropenyl-7-methyloxepan-2-one lactonohydrolase (rxn14136), EC 3.1.1.83
   H2O + (4S,7R)-4-Isopropenyl-7-methyl-2-oxo-oxepanone → (3S)-6-Hydroxy-3-isopropenyl-heptanoate  (cytosol)

Isoflavonoid biosynthesis
1. vestitone:NADP+ oxidoreductase (rxn04417), EC 1.3.1.45
   NADPH + H+ + 2'-Hydroformononetin ⇌ NADP + Vestitone  (cytosol)

Biosynthesis of ansamycins
1. sedoheptulose-7-phosphate:D-glyceraldehyde-3-phosphate (rxn04443), EC 2.2.1.1
   ribose-5-phosphate + Aminofructose 6-phosphate → Sedoheptulose7-phosphate + Iminoerythrose 4-phosphate  (cytosol)

Naphthalene degradation
1. alcohol:NAD+ oxidoreductase (rxn04726), EC 1.1.1.1
   NADH + H+ + 1-Naphthaldehyde → NAD + 1-Naphthalenemethanol  (cytosol)
2. alcohol:NAD+ oxidoreductase (rxn04736), EC 1.1.1.1
   NADH + H+ + 2-Naphthaldehyde → NAD + (2-Naphthyl)methanol  (cytosol)

Metabolism of xenobiotics by cytochrome P450
1. 1,2-Dihydronaphthalene-1,2-diol dehydrogenase (rxn04822), EC 1.3.1.20
   NADP + 1,2-Dihydronaphthalene-1,2-diol → NADPH + H+ + 1,2-Naphthalenediol  (cytosol)

oxalate degradation II
1. formyl-CoA:oxalate CoA-transferase (rxn05044), EC 2.8.3.16
   Oxalate + Formyl-CoA ⇌ Formate + Oxalyl-CoA  (cytosol)

long-chain fatty acid activation
1. fatty-acid--CoA ligase (tetradecanoate) (rxn05736), EC 6.2.1.3
   ATP + CoA + H+ + Myristic acid → PPi + AMP + Myristoyl-CoA  (cytosol)

N-Glycan biosynthesis
1. GDPmannose:dolichyl-phosphate O-beta-D-mannosyltransferase (rxn05918), EC 2.4.1.83
   GDP-mannose + Dolichyl phosphate ⇌ GDP + Dolichyl phosphate D-mannose  (cytosol)

S-adenosyl-L-methionine cycle I
1. S-(5-deoxy-D-ribos-5-yl)-L-homocysteine homocysteine-lyase (rxn05958), EC 4.4.1.21
   S-Ribosylhomocysteine → Homocysteine + 4-5-dihydroxy-2-3-pentanedione  (cytosol)

Ether lipid metabolism
1. Acetyl-CoA:1-alkyl-sn-glycero-3-phosphate 2-O-acetyltransferase (rxn06664), EC 2.3.1.51
   Acyl-CoA + 1-Alkyl-sn-glycero-3-phosphate → CoA + 2-Acyl-1-alkyl-sn-glycero-3-phosphate  (cytosol)

Lipopolysaccharide biosynthesis
1. (R)-3-Hydroxytetradecanoly-[acyl-carrier-protein]:UDP-N-acetyl- (rxn06729), EC 2.3.1.129
   UDP-N-acetylglucosamine + HMA → UDP-3-O-(beta-hydroxymyristoyl)-N-acetylglucosamine + ACP  (cytosol)

Glycosphingolipid biosynthesis - ganglio series
1. N-Acetyl-D-galactosaminyl-(N-acetylneuraminyl)-D-galactosyl-D- (rxn06737), EC 3.2.1.52
   H2O + GM2 → N-Acetyl-D-chondrosamine + GM3  (cytosol)

arsenate detoxification I (glutaredoxin)
1. S-adenosyl-L-methionine:methylarsonite As-methyltransferase (rxn06966), EC 2.1.1.137
   S-Adenosyl-L-methionine + Methylarsonite ⇌ S-Adenosyl-homocysteine + 2 H+ + Cacodylate  (cytosol)

Penicillin and cephalosporin biosynthesis
1. Penicillin hydrolase (rxn07099), EC 3.5.2.6
   H2O + Penam → H+ + Penicilloic acid  (cytosol)

UREA CYCLE
1. rxn07456, EC 6.3.5.5
   2 ATP + NH3 + H2CO3 → 2 ADP + Phosphate + H+ + Carbamoylphosphate  (cytosol)

vancomycin resistance I
1. D-Ala-D-Ala dipeptidase (rxn07466), EC 3.4.13.22, 3.4.17.14
   H2O + Ala-Ala ⇌ 2 D-Alanine  (cytosol)

Biosynthesis of unsaturated fatty acids
1. rxn07573, EC 1.1.1.-
   NADPH + H+ + 3-Oxostearoyl-CoA → NADP + 3-Hydroxystearoyl-CoA  (cytosol)

Lipoic acid metabolism
1. ATP:lipoate adenylyltransferase (rxn07584), EC 2.7.7.63
   ATP + H+ + Lipoate ⇌ PPi + Lipoyl-AMP  (cytosol)
2. rxn07585, EC 2.7.7.63
   Lipoyl-AMP + Apoprotein → AMP + H+ + Protein N6-(lipoyl)lysine  (cytosol)

superpathway of fatty acid biosynthesis II (plant)
1. enoyl-[acyl-carrier-protein] reductase (NADH) (n-C16:0) (rxn08392), EC 1.3.1.9
   NADH + H+ + (2E)-Hexadecenoyl-[acp] → NAD + Palmitoyl-ACP  (cytosol)

superpathway of branched chain amino acid biosynthesis
1. ketol-acid reductoisomerase (2-Acetolactate) (rxn08764), EC 1.1.1.86
   NADPH + H+ + 2-Aceto-2-hydroxybutanoate → NADP + 2,3-Dihydroxy-3-methylvalerate  (cytosol)

spermine and spermidine degradation I
1. Spermidine acetyltransferase (rxn09264), EC 2.3.1.57
   Acetyl-CoA + Spermidine → CoA + H+ + N1-Acetylspermidine  (cytosol)

superpathway of phospholipid biosynthesis I (bacteria)
1. stearoyl-glycerol-3-phosphate O-acyltransferase (rxn10204), EC 2.3.1.15
   Glycerol-3-phosphate + strcoa → CoA + 1-octadecanoyl-sn-glycerol 3-phosphate  (cytosol)

Flavone and flavonol biosynthesis
1. beta-D-glucuronoside glucuronosohydrolase (rxn11513), EC 3.2.1.31
   H2O + Luteolin 7-O-[beta-D-glucuronosyl-(1->2)-beta-D-glucuronide]-4'-O-beta-D- glucuronide → Glucuronate + Luteolin 7-O-beta-D-diglucuronide  (cytosol)

1,5-anhydrofructose degradation
1. 1,5-anhydro-D-mannitol:NADP+ oxidoreductase (rxn11728), EC 1.1.1.292
   NADPH + H+ + 1,5-Anhydro-D-fructose → NADP + 1,5-Anhydro-D-mannitol  (cytosol)

ATP biosynthesis
1. ATP synthase (four protons for one ATP) (periplasm) (rxn08173), EC 3.6.3.14, 7.1.2.2
   ADP [cytosol] + Phosphate [cytosol] + 4 H+ [extracellularC] → H2O [cytosol] + ATP [cytosol] + 3 H+ [cytosol]

L-leucine degradation I
1. 4-Methyl-2-oxopentanoate:NAD+ oxidoreductase (rxn01207_1), EC 1.2.1.25
   ADP + Phosphate + Isovaleryl-CoA → ATP + CoA + Isovaleric acid  (cytosol)